Tryptophan metabolism - Desulfovibrio ferrophilus
KEGG pathway dfl00380
Organism: Desulfovibrio ferrophilus (Prokaryotes > Bacteria > Thermodesulfobacteriota > Desulfovibrio)
Projected from a reference pathway through KEGG orthologs, so not all of it need apply to this organism.
Class: Metabolism > Amino acid metabolism

Reactions
3-Hydroxyanthranilate => Cinnavalininate. 2 3-Hydroxyanthranilate + 4 Oxygen <=> Cinnavalininate + 2 Superoxide + 2 Hydrogen peroxide + 2 H+ (R02670, EC 1.11.1.6). Catalysed by catalase: DFE_0469.
2-Oxoadipate => Glutaryl-CoA. 2-Oxoadipate + CoA + NAD+ <=> Glutaryl-CoA + CO2 + NADH + H+ (R01933, EC 1.2.1.-). Catalysed by dihydrolipoyl dehydrogenase: DFE_1602.
